(S)-3-hydroxy-3-methylglutaryl-CoA degradation in Rhodotorula taiwanensis

Class: Metabolic intermediate metabolism. Proteins placed by automatic annotation (unreviewed entries).

Sub-pathway: acetoacetate from (S)-3-hydroxy-3-methylglutaryl-CoA
Step 1 of 1: hydroxymethylglutaryl-CoA lyase (EC 4.1.3.4). Genes: BMF94_0144 (A0A2S5BJF7)
  (3S)-3-hydroxy-3-methylglutaryl-CoA = acetoacetate + acetyl-CoA [RHEA:24404]
